Two-component system - Anaerostipes rhamnosivorans
KEGG pathway arf02020
Organism: Anaerostipes rhamnosivorans (Prokaryotes > Bacteria > Clostridia > Anaerostipes)
The steps and any description are KEGG's general ones. This genome's genes are matched to them by orthology.
Class: Environmental Information Processing > Signal transduction

Interactions and regulation (reference wiring, genes placed by orthology)
- Orthophosphate is linked to AR1Y2_2592 [phoR] (relation type not given).
- Potassium cation activates AR1Y2_0710 [kdpD].

Genes
- AR1Y2_0453: NAD-dependent malic enzyme [K00027; EC 1.1.1.38]
- AR1Y2_0235: Chemotaxis protein methyltransferase CheR [K00575; EC 2.1.1.80]
- AR1Y2_2239: 3-ketoacyl-CoA thiolase - Acetyl-CoA acetyltransferase [K00626; EC 2.3.1.9]
- AR1Y2_0565: Succinyl-CoA:3-ketoacid-coenzyme A transferase subunit A [K01034; EC 2.8.3.8, 2.8.3.9]
- AR1Y2_0564: Butyrate-acetoacetate CoA-transferase subunit B [K01035; EC 2.8.3.8, 2.8.3.9]
- AR1Y2_0707: Potassium-transporting ATPase A chain [K01546]
- AR1Y2_0708: Potassium-transporting ATPase B chain [K01547; EC 7.2.2.6]
- AR1Y2_1180: Glutamine synthetase type III, GlnN [K01915; EC 6.3.1.2]
- AR1Y2_2642: Glutamine synthetase type I [K01915; EC 6.3.1.2]
- AR1Y2_2598: Phosphate ABC transporter, periplasmic phosphate-binding protein PstS [K02040]
- AR1Y2_0437: Type II/IV secretion system ATP hydrolase TadA/VirB11/CpaF, TadA subfamily [K02283; EC 7.4.2.8]
- AR1Y2_1476: Type II/IV secretion system ATP hydrolase TadA/VirB11/CpaF, TadA subfamily [K02283; EC 7.4.2.8]
- AR1Y2_3340: Type II/IV secretion system ATP hydrolase TadA/VirB11/CpaF, TadA subfamily [K02283; EC 7.4.2.8]
- AR1Y2_2840: Serine protease, DegP/HtrA, do-like [K04771; EC 3.4.21.107]
- AR1Y2_1536: D-alanyl-D-alanine carboxypeptidase [K07260; EC 3.4.17.14]
- AR1Y2_2592: Phosphate regulon sensor protein PhoR (SphS) [K07636; EC 2.7.13.3]
- AR1Y2_0710: Osmosensitive K+ channel histidine kinase KdpD [K07646; EC 2.7.13.3]
- AR1Y2_2773: Histidine kinase of the competence regulon ComD [K07706; EC 2.7.13.3]
- AR1Y2_0343: two-component sensor histidine kinase [K07718; EC 2.7.13.3]
- AR1Y2_1053: Oxalate/formate antiporter [K08177]
- AR1Y2_1556: TRAP-type transport system, periplasmic component, predicted N-acetylneuraminate-binding protein [K11688]
- AR1Y2_1554: TRAP-type C4-dicarboxylate transport system, small permease component [K11689]
- AR1Y2_1555: TRAP-type C4-dicarboxylate transport system, large permease component [K11690]
- AR1Y2_2358: sensor histidine kinase [K18345; EC 2.7.13.3]
- AR1Y2_2985: Sensor histidine kinase VanS [K18350; EC 2.7.13.3]
- AR1Y2_0608: Subtilin biosynthesis sensor protein spaK [K20487; EC 2.7.13.3]
- AR1Y2_0604: Lantibiotic transport ATP-binding protein srtF [K20490]
- AR1Y2_0605: Lantibiotic ABC transporter [K20491]
- AR1Y2_0606: Lantibiotic ABC transporter [K20492]
